One subsystem of 9749 (GEMsforTrophicLevels), a genome-scale metabolic model of Delphinapterus leucas: 25 reactions and 72 genes.

1. HMR_0787, EC 3.2.1.45
   glucosylceramide pool + H2O → ceramide pool + glucose  (lysosome)
   Genes: GBA1 or SAPCD1

2. HMR_0794, EC 3.1.6.2
   dehydroepiandrosterone sulfate + H2O → dehydroepiandrosterone + H+ + sulfate  (cytosol)
   Genes: STS

3. HMR_0797, EC 3.1.4.12
   H2O + SM pool → ceramide pool + H+ + phosphocholine  (lysosome)
   Genes: SMPD3 or ENSDLEG00000006103 or SMPD1 or SMPD4 or SMPD2

4. Beta-N-Acetylhexosaminidase, EC 3.2.1.52
   globoside + H2O → globotriaosylceramide + N-acetylgalactosamine  (lysosome)
   Genes: HEXA or HEXD or HEXB

5. HMR_0804, EC 3.2.1.52
   globotriaosylceramide + H2O → galactose + LacCer pool  (lysosome)
   Genes: HEXA or HEXD or HEXB

6. HMR_0832, EC 3.2.1.23
   GM1 + H2O → galactose + GM2  (lysosome)
   Genes: LCT and GLB1 and GLB1L

7. HMR 0835
   GM2 + GM2A → GM2A-GM2  (lysosome)
   Genes: GM2A

8. Beta-N-Acetylhexosaminidase, EC 3.2.1.52
   GM2A-GM2 + H2O → GM2A + GM3 + N-acetylgalactosamine  (lysosome)
   Genes: HEXA or HEXD or HEXB

9. HMR_0826, EC 3.2.1.18
   GM3 + H2O → LacCer pool + N-acetylneuraminate  (lysosome)
   Genes: NEU3 or NEU2 or NEU1

10. HMR_0834, EC 3.2.1.18
   H2O + GM4 → D-galactosyl-N-acylsphingosine + H+ + N-acetylneuraminate  (lysosome)
   Genes: NEU3 or TICRR or NEU2 or NEU1

11. HMR_0792, EC 2.8.2.11
   D-galactosyl-N-acylsphingosine + PAPS → H+ + PAP + sulfatide  (lysosome)
   Genes: GAL3ST1

12. HMR_0790, EC 3.1.6.8
   H2O + sulfatide → D-galactosyl-N-acylsphingosine + H+ + sulfate  (lysosome)
   Genes: ARSA or ARSL

13. Galactosylceramidase, EC 3.2.1.46
   D-galactosyl-N-acylsphingosine + H2O → ceramide pool + glucose  (lysosome)
   Genes: GALC

14. HMR_0914, EC 3.2.1.46
   H2O + psychosine → galactose + sphingosine  (lysosome)
   Genes: GALC
   Evidence: PMID 8281145

15. HMR_0915, EC 2.8.2.11
   PAPS + psychosine ⇌ H+ + PAP + psychosine sulfate  (cytosol)
   Genes: GAL3ST1
   Evidence: PMID 1330860

16. HMR_0919, EC 2.4.1.45
   ceramide pool + UDP-galactose → D-galactosyl-N-acylsphingosine + H+ + UDP  (cytosol)
   Genes: UGT8
   Evidence: PMID 9125199, 423891

17. HMR_0924, EC 2.4.1.-
   D-galactosyl-N-acylsphingosine + UDP-galactose → digalactosylceramide + H+ + UDP  (cytosol)
   Genes: A4GNT or LOC111186688 or B4GALT5 or B3GALT2 or B3GNT9 or B4GALNT4 or B3GNT8 or ENSDLEG00000004605 or B4GALT6 or B4GALNT2 or B3GLCT or POFUT3 or QTGAL or ENSDLEG00000007555 or B4GALT4 or POGLUT1 or FUT4 or B3GNT7 or B3GNT4 or OGT or POFUT4 or LOC111169845 or PIGB or MGAT5B or B3GNT5 or UGGT1 or B4GALT2 or B3GALT1 or PIGM or B3GNT2 or PIGV or POMGNT1 or B4GALT3 or FUT7 or GLT8D2 or ALG1 or FUT9 or GALNTL5 or B3GALT5 or STT3B or STT3A or B3GALNT2 or UGGT2 or GLT8D1 or B4GALT1 or ENSDLEG00000021594 or GALNT7 or B4GALNT3
   Evidence: PMID 7930586

18. HMR_0920, EC 2.4.1.45
   ceramide pool + UDP-galactose → D-galactosyl-N-acylsphingosine + H+ + UDP  (Golgi apparatus)
   Genes: UGT8
   Evidence: PMID 9125199, 423891

19. HMR_0925, EC 2.4.1.-
   D-galactosyl-N-acylsphingosine + UDP-galactose → digalactosylceramide + H+ + UDP  (Golgi apparatus)
   Genes: A4GNT or LOC111186688 or B4GALT5 or B3GALT2 or B3GNT9 or B4GALNT4 or B3GNT8 or ENSDLEG00000004605 or B4GALT6 or B4GALNT2 or B3GLCT or POFUT3 or QTGAL or ENSDLEG00000007555 or B4GALT4 or POGLUT1 or FUT4 or B3GNT7 or B3GNT4 or OGT or POFUT4 or LOC111169845 or PIGB or MGAT5B or B3GNT5 or UGGT1 or B4GALT2 or B3GALT1 or PIGM or B3GNT2 or PIGV or POMGNT1 or B4GALT3 or FUT7 or GLT8D2 or ALG1 or FUT9 or GALNTL5 or B3GALT5 or STT3B or STT3A or B3GALNT2 or UGGT2 or GLT8D1 or B4GALT1 or ENSDLEG00000021594 or GALNT7 or B4GALNT3
   Evidence: PMID 7930586

20. HMR_0921, EC 2.4.1.45
   ceramide pool + UDP-galactose → D-galactosyl-N-acylsphingosine + H+ + UDP  (endoplasmic reticulum)
   Genes: UGT8
   Evidence: PMID 9125199, 423891

21. HMR_0926, EC 2.4.1.-
   glucosylceramide pool + UDP-galactose → H+ + LacCer pool + UDP  (cytosol)
   Genes: A4GNT or LOC111186688 or B4GALT5 or B3GALT2 or B3GNT9 or B4GALNT4 or B3GNT8 or ENSDLEG00000004605 or B4GALT6 or B4GALNT2 or B3GLCT or POFUT3 or QTGAL or ENSDLEG00000007555 or B4GALT4 or POGLUT1 or FUT4 or B3GNT7 or B3GNT4 or OGT or POFUT4 or LOC111169845 or PIGB or MGAT5B or B3GNT5 or UGGT1 or B4GALT2 or B3GALT1 or PIGM or B3GNT2 or PIGV or POMGNT1 or B4GALT3 or FUT7 or GLT8D2 or ALG1 or FUT9 or GALNTL5 or B3GALT5 or STT3B or STT3A or B3GALNT2 or UGGT2 or GLT8D1 or B4GALT1 or ENSDLEG00000021594 or GALNT7 or B4GALNT3
   Evidence: PMID 11172001

22. N-Acylsphingosine Galactosyltransferase, EC 2.4.1.47
   UDP-galactose + ceramide pool → H+ + UDP + D-galactosyl-N-acylsphingosine  (extracellular)
   Evidence: PMID 423891, 9125199

23. N-Acylsphingosine Galactosyltransferase, EC 2.4.1.47
   UDP-galactose + ceramide pool → H+ + UDP + D-galactosyl-N-acylsphingosine  (nucleus)
   Evidence: PMID 423891, 9125199

24. Galactosylceramide Sulfotransferase, EC 2.8.2.11
   PAPS + psychosine → H+ + PAP + psychosine sulfate  (Golgi apparatus)
   Genes: GAL3ST1
   Evidence: PMID 1330860

25. Galactosylceramide Sulfotransferase, EC 2.8.2.11
   PAPS + Galactosyl Glucosyl Ceramide → PAP + lactosylceramide sulfate  (Golgi apparatus)
   Genes: GAL3ST1
   Evidence: PMID 1330860

Subsystem: Glycosphingolipid metabolism